Regulon: maker-scaffold10236-snap-gene-1.13 targets (part 3 of 3)
Species: Eragrostis tef
Database: PlantRegMap
Method: promoter motif matches that lie in conserved elements or pass the FunTFBS conservation filter

Targets with a motif in a conserved element, continued:
maker-scaffold4610-snap-gene-0.52, maker-scaffold462-snap-gene-1.43, maker-scaffold4647-augustus-gene-1.38, maker-scaffold4647-snap-gene-0.33, maker-scaffold4649-snap-gene-0.24, maker-scaffold4649-snap-gene-0.25, maker-scaffold4654-snap-gene-0.30, maker-scaffold4655-augustus-gene-1.25, maker-scaffold4655-augustus-gene-1.29, maker-scaffold4659-augustus-gene-0.29, maker-scaffold466-augustus-gene-1.31, maker-scaffold467-augustus-gene-1.19, maker-scaffold4679-snap-gene-0.20, maker-scaffold4685-snap-gene-1.22, maker-scaffold4691-snap-gene-0.41, maker-scaffold4696-augustus-gene-1.40, maker-scaffold4696-augustus-gene-1.41, maker-scaffold4696-snap-gene-1.45, maker-scaffold4696-snap-gene-2.39, maker-scaffold4722-augustus-gene-0.27, maker-scaffold4722-snap-gene-0.33, maker-scaffold4725-snap-gene-1.54, maker-scaffold4729-snap-gene-0.24, maker-scaffold4729-snap-gene-1.10, maker-scaffold473-snap-gene-2.25,
maker-scaffold4739-augustus-gene-0.24, maker-scaffold4740-augustus-gene-0.20, maker-scaffold4755-snap-gene-0.34, maker-scaffold4779-snap-gene-0.38, maker-scaffold4787-snap-gene-0.16, maker-scaffold4798-augustus-gene-0.31, maker-scaffold4798-snap-gene-1.40, maker-scaffold4798-snap-gene-2.55, maker-scaffold48-augustus-gene-0.25, maker-scaffold48-snap-gene-1.54, maker-scaffold4805-snap-gene-0.49, maker-scaffold4814-augustus-gene-1.21, maker-scaffold4823-snap-gene-0.48, maker-scaffold4829-augustus-gene-0.44, maker-scaffold4845-augustus-gene-0.14, maker-scaffold4851-augustus-gene-0.39, maker-scaffold4861-augustus-gene-0.13, maker-scaffold4880-snap-gene-0.18, maker-scaffold494-snap-gene-1.32, maker-scaffold4959-snap-gene-1.38, maker-scaffold496-snap-gene-0.29, maker-scaffold496-snap-gene-0.31, maker-scaffold4976-snap-gene-0.21, maker-scaffold4983-snap-gene-0.34, maker-scaffold4986-augustus-gene-0.24,
maker-scaffold4987-augustus-gene-1.25, maker-scaffold4992-augustus-gene-1.14, maker-scaffold4998-snap-gene-0.31, maker-scaffold50-augustus-gene-0.21, maker-scaffold500-snap-gene-0.45, maker-scaffold5001-augustus-gene-0.16, maker-scaffold501-augustus-gene-0.20, maker-scaffold501-snap-gene-0.22, maker-scaffold5014-snap-gene-0.39, maker-scaffold504-augustus-gene-3.16, maker-scaffold5049-augustus-gene-1.15, maker-scaffold5067-snap-gene-0.30, maker-scaffold5081-augustus-gene-0.35, maker-scaffold51-augustus-gene-3.49, maker-scaffold5151-augustus-gene-0.26, maker-scaffold5194-augustus-gene-0.23, maker-scaffold52-augustus-gene-0.30, maker-scaffold520-snap-gene-2.49, maker-scaffold5202-augustus-gene-0.43, maker-scaffold5224-snap-gene-0.28, maker-scaffold525-snap-gene-2.32, maker-scaffold525-snap-gene-2.38, maker-scaffold5257-augustus-gene-0.24, maker-scaffold5275-snap-gene-0.44, maker-scaffold5297-snap-gene-0.54,
maker-scaffold5315-augustus-gene-0.30, maker-scaffold5332-snap-gene-0.30, maker-scaffold5337-augustus-gene-0.10, maker-scaffold5350-snap-gene-0.56, maker-scaffold5350-snap-gene-1.63, maker-scaffold5357-snap-gene-0.40, maker-scaffold5362-augustus-gene-0.29, maker-scaffold5362-augustus-gene-1.12, maker-scaffold5368-augustus-gene-0.24, maker-scaffold5373-augustus-gene-0.29, maker-scaffold5373-augustus-gene-1.30, maker-scaffold5373-augustus-gene-1.32, maker-scaffold5373-augustus-gene-1.34, maker-scaffold5376-snap-gene-0.35, maker-scaffold5445-augustus-gene-1.27, maker-scaffold5458-augustus-gene-0.30, maker-scaffold5472-snap-gene-0.39, maker-scaffold5472-snap-gene-1.21, maker-scaffold5473-snap-gene-1.16, maker-scaffold5482-augustus-gene-0.35, maker-scaffold5482-augustus-gene-1.49, maker-scaffold5485-augustus-gene-0.29, maker-scaffold5489-augustus-gene-0.26, maker-scaffold5498-augustus-gene-1.30, maker-scaffold5499-snap-gene-0.37,
maker-scaffold55-augustus-gene-1.35, maker-scaffold5513-snap-gene-1.25, maker-scaffold553-augustus-gene-1.36, maker-scaffold553-augustus-gene-2.37, maker-scaffold553-augustus-gene-2.42, maker-scaffold5530-augustus-gene-0.29, maker-scaffold5530-augustus-gene-1.30, maker-scaffold5530-snap-gene-1.31, maker-scaffold5547-augustus-gene-0.41, maker-scaffold555-augustus-gene-2.18, maker-scaffold5550-augustus-gene-0.31, maker-scaffold5550-augustus-gene-1.36, maker-scaffold556-snap-gene-1.30, maker-scaffold5565-augustus-gene-0.32, maker-scaffold5565-snap-gene-1.20, maker-scaffold5567-snap-gene-1.58, maker-scaffold5572-snap-gene-0.34, maker-scaffold5574-augustus-gene-0.18, maker-scaffold5600-augustus-gene-1.37, maker-scaffold5601-augustus-gene-2.36, maker-scaffold5602-augustus-gene-0.7, maker-scaffold5617-augustus-gene-1.55, maker-scaffold562-snap-gene-1.44, maker-scaffold5621-snap-gene-0.22, maker-scaffold5629-snap-gene-0.11,
maker-scaffold5637-augustus-gene-0.22, maker-scaffold5644-snap-gene-0.39, maker-scaffold565-snap-gene-0.34, maker-scaffold5662-snap-gene-0.41, maker-scaffold5674-augustus-gene-0.34, maker-scaffold5682-augustus-gene-0.37, maker-scaffold5693-snap-gene-0.13, maker-scaffold5716-augustus-gene-0.27, maker-scaffold572-augustus-gene-1.33, maker-scaffold5731-augustus-gene-0.42, maker-scaffold574-snap-gene-0.25, maker-scaffold5744-augustus-gene-0.29, maker-scaffold5751-augustus-gene-0.38, maker-scaffold5761-augustus-gene-1.15, maker-scaffold5768-augustus-gene-0.27, maker-scaffold5780-snap-gene-1.81, maker-scaffold5783-augustus-gene-0.46, maker-scaffold5792-augustus-gene-0.34, maker-scaffold5799-augustus-gene-0.24, maker-scaffold5807-snap-gene-0.41, maker-scaffold581-snap-gene-0.12, maker-scaffold5841-augustus-gene-0.34, maker-scaffold5851-snap-gene-0.51, maker-scaffold5860-augustus-gene-0.29, maker-scaffold5862-augustus-gene-0.29,
maker-scaffold5866-augustus-gene-0.31, maker-scaffold5866-snap-gene-1.39, maker-scaffold5876-snap-gene-0.43, maker-scaffold5884-augustus-gene-0.30, maker-scaffold5888-snap-gene-0.24, maker-scaffold5896-snap-gene-0.29, maker-scaffold59-augustus-gene-0.19, maker-scaffold5907-augustus-gene-0.26, maker-scaffold5907-snap-gene-1.40, maker-scaffold591-snap-gene-0.38, maker-scaffold5913-augustus-gene-1.40, maker-scaffold5913-snap-gene-1.46, maker-scaffold5971-snap-gene-0.21, maker-scaffold5976-snap-gene-0.11, maker-scaffold598-snap-gene-0.41, maker-scaffold5985-snap-gene-0.41, maker-scaffold599-snap-gene-0.55, maker-scaffold600-augustus-gene-0.24, maker-scaffold6004-snap-gene-1.60, maker-scaffold6020-augustus-gene-1.24, maker-scaffold6023-snap-gene-1.37, maker-scaffold6023-snap-gene-1.38, maker-scaffold6031-snap-gene-0.68, maker-scaffold6042-snap-gene-1.64, maker-scaffold6047-augustus-gene-0.14,
maker-scaffold6058-snap-gene-0.9, maker-scaffold606-snap-gene-0.20, maker-scaffold6062-augustus-gene-1.23, maker-scaffold6072-augustus-gene-0.29, maker-scaffold6078-snap-gene-1.46, maker-scaffold6079-augustus-gene-0.19, maker-scaffold6079-snap-gene-0.23, maker-scaffold6094-snap-gene-0.30, maker-scaffold610-augustus-gene-1.39, maker-scaffold610-augustus-gene-1.45, maker-scaffold610-augustus-gene-2.49, maker-scaffold610-augustus-gene-2.50, maker-scaffold610-snap-gene-0.48, maker-scaffold610-snap-gene-3.55, maker-scaffold6101-snap-gene-0.22, maker-scaffold6126-snap-gene-1.16, maker-scaffold613-snap-gene-0.40, maker-scaffold6153-snap-gene-0.46, maker-scaffold6156-snap-gene-0.8, maker-scaffold6167-snap-gene-0.46, maker-scaffold6199-augustus-gene-0.23, maker-scaffold6199-snap-gene-0.29, maker-scaffold6216-snap-gene-0.28, maker-scaffold6221-augustus-gene-0.28, maker-scaffold624-snap-gene-1.40,
maker-scaffold6243-augustus-gene-0.36, maker-scaffold6243-augustus-gene-0.37, maker-scaffold6243-augustus-gene-0.38, maker-scaffold6267-snap-gene-0.16, maker-scaffold6271-augustus-gene-0.27, maker-scaffold628-augustus-gene-1.51, maker-scaffold628-snap-gene-1.66, maker-scaffold6284-augustus-gene-0.34, maker-scaffold629-augustus-gene-0.27, maker-scaffold629-augustus-gene-2.31, maker-scaffold630-augustus-gene-0.29, maker-scaffold630-snap-gene-0.37, maker-scaffold630-snap-gene-3.44, maker-scaffold630-snap-gene-3.47, maker-scaffold633-snap-gene-1.44, maker-scaffold6334-augustus-gene-0.17, maker-scaffold634-snap-gene-0.49, maker-scaffold6349-snap-gene-0.24, maker-scaffold636-snap-gene-2.28, maker-scaffold6374-augustus-gene-0.30, maker-scaffold638-snap-gene-0.35, maker-scaffold6383-augustus-gene-1.41, maker-scaffold6403-augustus-gene-0.13, maker-scaffold643-augustus-gene-1.38, maker-scaffold6436-snap-gene-0.22,
maker-scaffold6439-augustus-gene-0.31, maker-scaffold6491-snap-gene-0.28, maker-scaffold6492-snap-gene-0.55, maker-scaffold6492-snap-gene-0.59, maker-scaffold6518-snap-gene-1.38, maker-scaffold653-augustus-gene-0.31, maker-scaffold653-snap-gene-0.38, maker-scaffold6542-snap-gene-0.33, maker-scaffold6557-augustus-gene-0.29, maker-scaffold6599-augustus-gene-0.15, maker-scaffold662-augustus-gene-0.11, maker-scaffold6628-snap-gene-0.16, maker-scaffold6631-augustus-gene-0.27, maker-scaffold6631-augustus-gene-0.30, maker-scaffold6634-augustus-gene-0.15, maker-scaffold6657-snap-gene-0.37, maker-scaffold6670-augustus-gene-0.39, maker-scaffold6671-augustus-gene-0.31, maker-scaffold6690-snap-gene-0.21, maker-scaffold6707-augustus-gene-0.23, maker-scaffold6727-augustus-gene-1.14, maker-scaffold6749-augustus-gene-0.24, maker-scaffold6766-snap-gene-0.27, maker-scaffold68-snap-gene-0.34, maker-scaffold6823-augustus-gene-1.29,
maker-scaffold6848-augustus-gene-0.3, maker-scaffold6855-augustus-gene-0.14, maker-scaffold686-augustus-gene-0.49, maker-scaffold686-snap-gene-0.59, maker-scaffold6862-augustus-gene-0.23, maker-scaffold6884-snap-gene-0.45, maker-scaffold6918-augustus-gene-0.25, maker-scaffold692-augustus-gene-0.34, maker-scaffold699-augustus-gene-1.39, maker-scaffold699-augustus-gene-2.33, maker-scaffold7005-augustus-gene-1.10, maker-scaffold7030-snap-gene-0.50, maker-scaffold7034-snap-gene-2.15, maker-scaffold7047-snap-gene-0.36, maker-scaffold7057-augustus-gene-0.28, maker-scaffold7058-augustus-gene-0.27, maker-scaffold7073-augustus-gene-0.30, maker-scaffold7073-snap-gene-1.19, maker-scaffold710-augustus-gene-0.28, maker-scaffold710-snap-gene-0.36, maker-scaffold7102-snap-gene-0.11, maker-scaffold711-augustus-gene-1.15, maker-scaffold714-snap-gene-1.56, maker-scaffold7145-snap-gene-0.53, maker-scaffold7148-augustus-gene-0.25,
maker-scaffold7148-augustus-gene-0.26, maker-scaffold7165-augustus-gene-0.28, maker-scaffold7182-snap-gene-0.15, maker-scaffold7205-augustus-gene-0.30, maker-scaffold722-augustus-gene-1.33, maker-scaffold722-augustus-gene-1.36, maker-scaffold722-augustus-gene-3.23, maker-scaffold722-snap-gene-3.38, maker-scaffold722-snap-gene-4.45, maker-scaffold7230-augustus-gene-0.6, maker-scaffold7262-snap-gene-0.17, maker-scaffold727-snap-gene-0.33, maker-scaffold727-snap-gene-0.35, maker-scaffold7282-augustus-gene-0.52, maker-scaffold7296-augustus-gene-0.7, maker-scaffold730-augustus-gene-0.10, maker-scaffold7344-snap-gene-0.18, maker-scaffold7347-augustus-gene-1.37, maker-scaffold7356-snap-gene-0.47, maker-scaffold7379-augustus-gene-0.41, maker-scaffold7379-augustus-gene-1.32, maker-scaffold7379-augustus-gene-1.36, maker-scaffold738-augustus-gene-2.44, maker-scaffold7388-snap-gene-2.22, maker-scaffold740-augustus-gene-0.32,
maker-scaffold7412-augustus-gene-0.25, maker-scaffold7437-augustus-gene-0.31, maker-scaffold7437-snap-gene-0.45, maker-scaffold744-augustus-gene-0.24, maker-scaffold744-snap-gene-1.20, maker-scaffold75-snap-gene-0.31, maker-scaffold750-augustus-gene-0.31, maker-scaffold7549-snap-gene-0.26, maker-scaffold7587-augustus-gene-0.25, maker-scaffold7587-augustus-gene-0.26, maker-scaffold7587-augustus-gene-1.25, maker-scaffold7591-augustus-gene-1.35, maker-scaffold7591-snap-gene-1.43, maker-scaffold7606-snap-gene-0.15, maker-scaffold762-augustus-gene-3.21, maker-scaffold7646-snap-gene-0.21, maker-scaffold7649-snap-gene-0.44, maker-scaffold766-snap-gene-0.52, maker-scaffold7662-augustus-gene-0.32, maker-scaffold767-snap-gene-0.39, maker-scaffold7689-augustus-gene-0.42, maker-scaffold77-snap-gene-1.39, maker-scaffold7700-augustus-gene-0.31, maker-scaffold773-augustus-gene-0.25, maker-scaffold780-augustus-gene-0.29,
maker-scaffold781-snap-gene-4.60, maker-scaffold781-snap-gene-5.43, maker-scaffold7823-snap-gene-0.43, maker-scaffold783-snap-gene-1.61, maker-scaffold7856-snap-gene-1.38, maker-scaffold7889-augustus-gene-0.12, maker-scaffold789-augustus-gene-1.23, maker-scaffold7924-snap-gene-0.43, maker-scaffold793-augustus-gene-0.23, maker-scaffold7938-snap-gene-0.29, maker-scaffold7989-snap-gene-0.47, maker-scaffold80-augustus-gene-0.31, maker-scaffold800-augustus-gene-0.25, maker-scaffold8012-augustus-gene-1.42, maker-scaffold8018-augustus-gene-1.25, maker-scaffold8018-augustus-gene-1.28, maker-scaffold8018-snap-gene-0.45, maker-scaffold8031-snap-gene-0.22, maker-scaffold8032-augustus-gene-0.18, maker-scaffold8050-snap-gene-1.12, maker-scaffold806-augustus-gene-0.36, maker-scaffold806-augustus-gene-0.37, maker-scaffold8066-snap-gene-0.39, maker-scaffold8077-augustus-gene-0.33, maker-scaffold8077-augustus-gene-1.42,
maker-scaffold8077-snap-gene-1.49, maker-scaffold8077-snap-gene-1.51, maker-scaffold8077-snap-gene-1.53, maker-scaffold8077-snap-gene-1.54, maker-scaffold8094-augustus-gene-0.15, maker-scaffold811-augustus-gene-0.31, maker-scaffold8111-snap-gene-0.25, maker-scaffold816-augustus-gene-2.16, maker-scaffold818-augustus-gene-0.26, maker-scaffold8184-snap-gene-0.14, maker-scaffold8186-snap-gene-0.54, maker-scaffold821-augustus-gene-0.35, maker-scaffold822-snap-gene-0.34, maker-scaffold8236-snap-gene-1.11, maker-scaffold8269-augustus-gene-0.39, maker-scaffold8270-augustus-gene-0.41, maker-scaffold8270-snap-gene-0.49, maker-scaffold828-augustus-gene-0.48, maker-scaffold8284-snap-gene-0.14, maker-scaffold8290-snap-gene-0.28, maker-scaffold8292-augustus-gene-0.35, maker-scaffold830-augustus-gene-0.27, maker-scaffold830-augustus-gene-0.30, maker-scaffold830-snap-gene-1.15, maker-scaffold832-snap-gene-1.23,
maker-scaffold8330-augustus-gene-0.6, maker-scaffold8360-augustus-gene-0.30, maker-scaffold838-snap-gene-0.23, maker-scaffold8381-augustus-gene-0.15, maker-scaffold839-augustus-gene-2.17, maker-scaffold8394-snap-gene-0.14, maker-scaffold8435-snap-gene-0.22, maker-scaffold8454-augustus-gene-0.12, maker-scaffold8454-augustus-gene-0.14, maker-scaffold8463-snap-gene-0.55, maker-scaffold8490-snap-gene-0.19, maker-scaffold8492-augustus-gene-0.38, maker-scaffold850-augustus-gene-0.29, maker-scaffold850-augustus-gene-1.36, maker-scaffold8549-augustus-gene-0.34, maker-scaffold8566-snap-gene-0.14, maker-scaffold857-snap-gene-0.31, maker-scaffold8618-augustus-gene-0.18, maker-scaffold867-snap-gene-2.28, maker-scaffold868-snap-gene-1.30, maker-scaffold869-snap-gene-1.12, maker-scaffold869-snap-gene-1.13, maker-scaffold8765-augustus-gene-0.22, maker-scaffold877-snap-gene-0.16, maker-scaffold8772-snap-gene-0.24,
maker-scaffold8772-snap-gene-0.25, maker-scaffold8775-augustus-gene-1.17, maker-scaffold879-snap-gene-0.27, maker-scaffold8793-augustus-gene-0.28, maker-scaffold8804-snap-gene-0.20, maker-scaffold8825-augustus-gene-0.34, maker-scaffold8860-augustus-gene-0.28, maker-scaffold8873-augustus-gene-0.37, maker-scaffold8886-snap-gene-0.26, maker-scaffold889-augustus-gene-0.17, maker-scaffold8933-snap-gene-0.9, maker-scaffold90-augustus-gene-1.45, maker-scaffold90-augustus-gene-1.53, maker-scaffold90-snap-gene-1.59, maker-scaffold90-snap-gene-1.61, maker-scaffold9013-augustus-gene-1.30, maker-scaffold9016-snap-gene-0.30, maker-scaffold902-augustus-gene-1.27, maker-scaffold902-snap-gene-1.36, maker-scaffold904-augustus-gene-0.40, maker-scaffold904-augustus-gene-1.41, maker-scaffold907-snap-gene-0.39, maker-scaffold9092-snap-gene-0.51, maker-scaffold9119-augustus-gene-0.39, maker-scaffold9125-augustus-gene-0.12,
maker-scaffold914-snap-gene-0.49, maker-scaffold9171-snap-gene-0.24, maker-scaffold9172-augustus-gene-0.16, maker-scaffold9193-snap-gene-0.30, maker-scaffold9237-snap-gene-0.42, maker-scaffold9276-augustus-gene-1.38, maker-scaffold931-augustus-gene-1.20, maker-scaffold931-augustus-gene-1.23, maker-scaffold931-snap-gene-2.37, maker-scaffold9310-snap-gene-0.29, maker-scaffold9334-augustus-gene-0.25, maker-scaffold939-snap-gene-0.39, maker-scaffold939-snap-gene-0.41, maker-scaffold94-augustus-gene-0.42, maker-scaffold944-augustus-gene-1.36, maker-scaffold9440-augustus-gene-0.12, maker-scaffold9503-snap-gene-0.12, maker-scaffold9544-snap-gene-0.27, maker-scaffold9544-snap-gene-0.28, maker-scaffold957-augustus-gene-0.44, maker-scaffold9590-snap-gene-0.25, maker-scaffold960-augustus-gene-0.22, maker-scaffold9617-snap-gene-0.16, maker-scaffold9696-snap-gene-0.44, maker-scaffold973-augustus-gene-3.37,
maker-scaffold974-augustus-gene-0.42, maker-scaffold975-augustus-gene-0.31, maker-scaffold977-snap-gene-0.35, maker-scaffold977-snap-gene-0.36, maker-scaffold9775-snap-gene-0.41, maker-scaffold983-augustus-gene-0.34, maker-scaffold9846-snap-gene-0.35, maker-scaffold9878-snap-gene-0.14, maker-scaffold99-augustus-gene-2.32, maker-scaffold991-snap-gene-1.29, maker-scaffold9910-augustus-gene-0.17, maker-scaffold9926-snap-gene-0.61, maker-scaffold9966-augustus-gene-0.31, maker-scaffold9966-augustus-gene-0.32, maker-scaffold9972-augustus-gene-1.38, maker-scaffold9975-augustus-gene-0.42, maker-scaffold9975-augustus-gene-0.45, maker-scaffold9975-snap-gene-0.51, snap_masked-scaffold1051-abinit-gene-0.46, snap_masked-scaffold106-abinit-gene-2.9, snap_masked-scaffold11-abinit-gene-2.7, snap_masked-scaffold11014-abinit-gene-0.5, snap_masked-scaffold1109-abinit-gene-0.21, snap_masked-scaffold11114-abinit-gene-0.27, snap_masked-scaffold11235-abinit-gene-0.5,
snap_masked-scaffold11304-abinit-gene-0.5, snap_masked-scaffold11414-abinit-gene-0.2, snap_masked-scaffold11653-abinit-gene-0.4, snap_masked-scaffold12745-abinit-gene-0.9, snap_masked-scaffold12748-abinit-gene-0.6, snap_masked-scaffold1280-abinit-gene-1.22, snap_masked-scaffold1298-abinit-gene-1.13, snap_masked-scaffold1302-abinit-gene-2.32, snap_masked-scaffold13167-abinit-gene-0.12, snap_masked-scaffold1321-abinit-gene-0.4, snap_masked-scaffold1321-abinit-gene-0.6, snap_masked-scaffold1325-abinit-gene-1.19, snap_masked-scaffold1325-abinit-gene-1.35, snap_masked-scaffold1327-abinit-gene-2.14, snap_masked-scaffold1357-abinit-gene-0.8, snap_masked-scaffold13916-abinit-gene-0.6, snap_masked-scaffold1402-abinit-gene-1.15, snap_masked-scaffold1429-abinit-gene-1.14, snap_masked-scaffold14698-abinit-gene-0.3, snap_masked-scaffold147-abinit-gene-0.17, snap_masked-scaffold1476-abinit-gene-0.27, snap_masked-scaffold1491-abinit-gene-0.20, snap_masked-scaffold1502-abinit-gene-0.21, snap_masked-scaffold1506-abinit-gene-1.7, snap_masked-scaffold1639-abinit-gene-0.13,
snap_masked-scaffold1669-abinit-gene-0.8, snap_masked-scaffold172-abinit-gene-0.23, snap_masked-scaffold17418-abinit-gene-0.4, snap_masked-scaffold17870-abinit-gene-0.2, snap_masked-scaffold1813-abinit-gene-0.12, snap_masked-scaffold1818-abinit-gene-1.36, snap_masked-scaffold1846-abinit-gene-0.21, snap_masked-scaffold1850-abinit-gene-2.18, snap_masked-scaffold1867-abinit-gene-0.22, snap_masked-scaffold1906-abinit-gene-3.13, snap_masked-scaffold1934-abinit-gene-1.20, snap_masked-scaffold1972-abinit-gene-0.19, snap_masked-scaffold1977-abinit-gene-0.7, snap_masked-scaffold2031-abinit-gene-0.25, snap_masked-scaffold2045-abinit-gene-2.30, snap_masked-scaffold2057-abinit-gene-1.12, snap_masked-scaffold2070-abinit-gene-0.20, snap_masked-scaffold21-abinit-gene-3.39, snap_masked-scaffold2107-abinit-gene-0.18, snap_masked-scaffold2154-abinit-gene-0.7, snap_masked-scaffold2156-abinit-gene-1.22, snap_masked-scaffold21682-abinit-gene-0.3, snap_masked-scaffold2176-abinit-gene-0.11, snap_masked-scaffold2176-abinit-gene-1.15, snap_masked-scaffold2192-abinit-gene-2.15,
snap_masked-scaffold2229-abinit-gene-1.24, snap_masked-scaffold231-abinit-gene-2.25, snap_masked-scaffold2369-abinit-gene-0.25, snap_masked-scaffold2395-abinit-gene-1.22, snap_masked-scaffold2397-abinit-gene-2.28, snap_masked-scaffold2504-abinit-gene-0.27, snap_masked-scaffold252-abinit-gene-1.5, snap_masked-scaffold2558-abinit-gene-0.9, snap_masked-scaffold2566-abinit-gene-1.26, snap_masked-scaffold2613-abinit-gene-0.8, snap_masked-scaffold2636-abinit-gene-2.29, snap_masked-scaffold2644-abinit-gene-0.12, snap_masked-scaffold2727-abinit-gene-0.12, snap_masked-scaffold2727-abinit-gene-1.7, snap_masked-scaffold2728-abinit-gene-0.13, snap_masked-scaffold2737-abinit-gene-1.20, snap_masked-scaffold2738-abinit-gene-0.29, snap_masked-scaffold2740-abinit-gene-0.16, snap_masked-scaffold2760-abinit-gene-0.7, snap_masked-scaffold2828-abinit-gene-1.7, snap_masked-scaffold2857-abinit-gene-0.11, snap_masked-scaffold2857-abinit-gene-0.15, snap_masked-scaffold2871-abinit-gene-3.14, snap_masked-scaffold288-abinit-gene-0.17, snap_masked-scaffold2894-abinit-gene-0.15,
snap_masked-scaffold2894-abinit-gene-0.16, snap_masked-scaffold3092-abinit-gene-0.21, snap_masked-scaffold3121-abinit-gene-0.2, snap_masked-scaffold3137-abinit-gene-0.1, snap_masked-scaffold3182-abinit-gene-0.18, snap_masked-scaffold3190-abinit-gene-0.11, snap_masked-scaffold3231-abinit-gene-0.25, snap_masked-scaffold3264-abinit-gene-0.19, snap_masked-scaffold3283-abinit-gene-0.37, snap_masked-scaffold3334-abinit-gene-0.12, snap_masked-scaffold3368-abinit-gene-0.25, snap_masked-scaffold3392-abinit-gene-0.26, snap_masked-scaffold342-abinit-gene-0.7, snap_masked-scaffold3460-abinit-gene-2.11, snap_masked-scaffold3490-abinit-gene-0.14, snap_masked-scaffold3496-abinit-gene-0.16, snap_masked-scaffold3548-abinit-gene-3.32, snap_masked-scaffold3626-abinit-gene-0.29, snap_masked-scaffold3785-abinit-gene-0.31, snap_masked-scaffold3795-abinit-gene-0.14, snap_masked-scaffold3842-abinit-gene-1.19, snap_masked-scaffold390-abinit-gene-0.25, snap_masked-scaffold3973-abinit-gene-2.29, snap_masked-scaffold4011-abinit-gene-0.21, snap_masked-scaffold404-abinit-gene-1.16,
snap_masked-scaffold4076-abinit-gene-0.19, snap_masked-scaffold4103-abinit-gene-2.22, snap_masked-scaffold4107-abinit-gene-1.18, snap_masked-scaffold4226-abinit-gene-1.27, snap_masked-scaffold4286-abinit-gene-1.7, snap_masked-scaffold4349-abinit-gene-3.26, snap_masked-scaffold4380-abinit-gene-2.9, snap_masked-scaffold447-abinit-gene-0.6, snap_masked-scaffold4566-abinit-gene-0.23, snap_masked-scaffold460-abinit-gene-0.16, snap_masked-scaffold4627-abinit-gene-1.14, snap_masked-scaffold4671-abinit-gene-1.36, snap_masked-scaffold4752-abinit-gene-0.19, snap_masked-scaffold4784-abinit-gene-0.17, snap_masked-scaffold48-abinit-gene-0.21, snap_masked-scaffold48-abinit-gene-4.14, snap_masked-scaffold483-abinit-gene-0.4, snap_masked-scaffold4837-abinit-gene-0.5, snap_masked-scaffold489-abinit-gene-1.46, snap_masked-scaffold4897-abinit-gene-0.13, snap_masked-scaffold4910-abinit-gene-1.11, snap_masked-scaffold4944-abinit-gene-1.21, snap_masked-scaffold4946-abinit-gene-1.15, snap_masked-scaffold4982-abinit-gene-0.36, snap_masked-scaffold5140-abinit-gene-0.9,
snap_masked-scaffold5151-abinit-gene-0.16, snap_masked-scaffold5297-abinit-gene-0.26, snap_masked-scaffold532-abinit-gene-0.16, snap_masked-scaffold5369-abinit-gene-0.21, snap_masked-scaffold5376-abinit-gene-0.27, snap_masked-scaffold547-abinit-gene-0.14, snap_masked-scaffold5534-abinit-gene-0.12, snap_masked-scaffold5600-abinit-gene-1.20, snap_masked-scaffold5600-abinit-gene-1.32, snap_masked-scaffold570-abinit-gene-0.15, snap_masked-scaffold5714-abinit-gene-1.15, snap_masked-scaffold585-abinit-gene-0.18, snap_masked-scaffold5893-abinit-gene-0.8, snap_masked-scaffold5913-abinit-gene-1.21, snap_masked-scaffold5985-abinit-gene-0.11, snap_masked-scaffold6019-abinit-gene-0.5, snap_masked-scaffold6040-abinit-gene-0.12, snap_masked-scaffold6042-abinit-gene-0.25, snap_masked-scaffold6054-abinit-gene-1.5, snap_masked-scaffold6056-abinit-gene-0.6, snap_masked-scaffold6126-abinit-gene-1.5, snap_masked-scaffold6167-abinit-gene-0.16, snap_masked-scaffold6196-abinit-gene-0.17, snap_masked-scaffold620-abinit-gene-0.10, snap_masked-scaffold6221-abinit-gene-0.25,
snap_masked-scaffold6270-abinit-gene-0.20, snap_masked-scaffold6281-abinit-gene-0.14, snap_masked-scaffold633-abinit-gene-1.17, snap_masked-scaffold6439-abinit-gene-0.18, snap_masked-scaffold647-abinit-gene-0.32, snap_masked-scaffold6624-abinit-gene-0.9, snap_masked-scaffold6847-abinit-gene-1.10, snap_masked-scaffold687-abinit-gene-0.4, snap_masked-scaffold6897-abinit-gene-0.33, snap_masked-scaffold6969-abinit-gene-0.29, snap_masked-scaffold6999-abinit-gene-0.15, snap_masked-scaffold7050-abinit-gene-0.6, snap_masked-scaffold7073-abinit-gene-1.9, snap_masked-scaffold7134-abinit-gene-0.18, snap_masked-scaffold7180-abinit-gene-0.15, snap_masked-scaffold7252-abinit-gene-0.25, snap_masked-scaffold7260-abinit-gene-0.14, snap_masked-scaffold7402-abinit-gene-0.16, snap_masked-scaffold7427-abinit-gene-0.21, snap_masked-scaffold7488-abinit-gene-0.13, snap_masked-scaffold7587-abinit-gene-0.12, snap_masked-scaffold7587-abinit-gene-0.19, snap_masked-scaffold7626-abinit-gene-1.15, snap_masked-scaffold7726-abinit-gene-0.4, snap_masked-scaffold783-abinit-gene-1.19,
snap_masked-scaffold7881-abinit-gene-0.9, snap_masked-scaffold7931-abinit-gene-1.11, snap_masked-scaffold7968-abinit-gene-0.23, snap_masked-scaffold8096-abinit-gene-0.21, snap_masked-scaffold8164-abinit-gene-0.13, snap_masked-scaffold8181-abinit-gene-1.15, snap_masked-scaffold8213-abinit-gene-0.17, snap_masked-scaffold8249-abinit-gene-0.11, snap_masked-scaffold8261-abinit-gene-0.18, snap_masked-scaffold827-abinit-gene-1.8, snap_masked-scaffold832-abinit-gene-1.10, snap_masked-scaffold8462-abinit-gene-1.19, snap_masked-scaffold8542-abinit-gene-0.11, snap_masked-scaffold8554-abinit-gene-0.27, snap_masked-scaffold8817-abinit-gene-0.14, snap_masked-scaffold8886-abinit-gene-0.17, snap_masked-scaffold90-abinit-gene-0.33, snap_masked-scaffold9119-abinit-gene-0.19, snap_masked-scaffold9418-abinit-gene-0.22, snap_masked-scaffold955-abinit-gene-2.20, snap_masked-scaffold9560-abinit-gene-0.23, snap_masked-scaffold9689-abinit-gene-0.10, snap_masked-scaffold9716-abinit-gene-0.8, snap_masked-scaffold99-abinit-gene-0.25, snap_masked-scaffold9918-abinit-gene-0.14,
snap_masked-scaffold9978-abinit-gene-0.38
